Lysine biosynthesis in Mycobacterium pseudokansasii
Subsystem of 2341080.3 (emmamglass/ProbioticsAndWomensHealth), a genome-scale metabolic model of Mycobacterium pseudokansasii. It holds 11 reactions and 28 genes.
The model file names no subsystems; reactions are grouped by the subsystem or pathway that their identifiers have in BiGG, VMH, KEGG or MetaCyc, so a group may be only a fragment of its pathway.
Identifiers like mkn:MKAN_25005 are KEGG genes, often of other species, which seem to stand in for this genome's matching genes.

1. (S)-2,3,4,5-tetrahydropyridine-2,6-dicarboxylate:NAD(P)+ oxidoreductase (rxn27816_c), EC 1.3.1.26
   tetrahydrodipicolinate + NAD ⇌ Dihydrodipicolinate + NADH + H+  (cytosol)
   Genes: mkn:MKAN_25005 or mkn:MKAN_24990

2. (S)-2,3,4,5-tetrahydropyridine-2,6-dicarboxylate:NAD(P)+ oxidoreductase (rxn27815_c), EC 1.3.1.26
   NADP + tetrahydrodipicolinate ⇌ NADPH + H+ + Dihydrodipicolinate  (cytosol)
   Genes: mkn:MKAN_25005 or mkn:MKAN_24990

3. N-Succinyl-LL-2,6-diaminoheptanedioate amidohydrolase (rxn01973_c), EC 3.5.1.18
   N-Succinyl-L-2,6-diaminopimelate + H2O ⇌ LL-2,6-Diaminopimelate + Succinate  (cytosol)
   Genes: sgg:SGGBAA2069_c18030 or pws:A7983_01480 or mkn:MKAN_07060 or hdf:AArcSl_0423

4. DAPE (rxn27789_c), EC 5.1.1.7
   LL-2,6-Diaminopimelate ⇌ meso-2,6-Diaminopimelate  (cytosol)
   Genes: mkn:MKAN_25250

5. DAP-decarboxylase (rxn27788_c), EC 4.1.1.20
   meso-2,6-Diaminopimelate + H+ → L-Lysine + CO2  (cytosol)
   Genes: mkn:MKAN_06420 or alo:CRK58265 or odi:ODI_R2449 or nml:Namu_3879 or mkn:MKAN_08485 or caer:CSV91_01285

6. N6-(L-1,3-Dicarboxypropyl)-L-Lysine:Nad+ Oxidoreductase (L-Lysine-Forming) (rxn00510_c), EC 1.5.1.7
   Saccharopine + H2O + NAD ⇌ NADH + 2-Oxoglutarate + L-Lysine + H+  (cytosol)
   Genes: msm:MSMEG_4632

7. 2-Aminoadipic Aminotransferase (rxn17384_c), EC 2.6.1.39
   L-2-Aminoadipate + 2-Oxoglutarate ⇌ 2-Oxoadipate + L-Glutamate  (cytosol)
   Genes: sus:Acid_0291 or mas:Mahau_2250 or sgb:WQO_12230 or dfg:B0537_08985

8. N-Succinyl-L-2,6-Diaminoheptanedioate:2-Oxoglutarate Amino-Transferase (rxn03087_c), EC 2.6.1.17
   2-Oxoglutarate + N-Succinyl-L-2,6-diaminopimelate ⇌ L-Glutamate + N-Succinyl-L-2-amino-6-oxopimelate  (cytosol)
   Genes: crd:CRES_0728 or mkn:MKAN_28200 or mkn:MKAN_09640

9. Succinyl-Coa:2,3,4,5-Tetrahydropyridine-2,6-Dicarboxylate N-Succinyltransferase (rxn03031_c), EC 2.3.1.117
   H2O + Succinyl-CoA + tetrahydrodipicolinate ⇌ N-Succinyl-L-2-amino-6-oxopimelate + CoA  (cytosol)
   Genes: mkn:MKAN_07065 or slau:SLA_1436

10. Udp-N-Acetylmuramoyl-L-Alanyl-D-Glutamate:(L)-Meso-2,6-Diaminoheptanedioate Gamma-Ligase (Adp-Forming) (rxn02011_c), EC 6.3.2.13
   UDP-N-acetylmuramoyl-L-alanyl-D-glutamate + ATP + meso-2,6-Diaminopimelate → UDP-N-acetylmuramoyl-L-alanyl-D-gamma-glutamyl-meso-2-6-diaminopimelate + ADP + Phosphate + H+  (cytosol)
   Genes: mkn:MKAN_02715

11. UDP-N-acetylmuramoyl-L-alanyl-D-glutamyl-meso-2,6-diaminopimeloyl-D-alanyl-D-alanine synthetase (rxn13914_c), EC 6.3.2.10, 6.3.2.15
   Ala-Ala + UDP-N-acetylmuramoyl-L-alanyl-D-gamma-glutamyl-meso-2-6-diaminopimelate + ATP ⇌ UDP-N-acetylmuramoyl-L-alanyl-D-glutamyl-6-carboxy-L-lysyl-D-alanyl- D-alanine + ADP + Phosphate + H+  (cytosol)
   Genes: hmo:HM1_1592 or halk:CUU95_12670 or mkn:MKAN_02710 or net:Neut_0908

Genes: mkn:MKAN_06420, alo:CRK58265, odi:ODI_R2449, nml:Namu_3879, mkn:MKAN_08485, caer:CSV91_01285, hmo:HM1_1592, halk:CUU95_12670, mkn:MKAN_02710, net:Neut_0908, mkn:MKAN_25005, mkn:MKAN_24990, sus:Acid_0291, mas:Mahau_2250, sgb:WQO_12230, dfg:B0537_08985, sgg:SGGBAA2069_c18030, pws:A7983_01480, mkn:MKAN_07060, hdf:AArcSl_0423, mkn:MKAN_02715, mkn:MKAN_07065, slau:SLA_1436, msm:MSMEG_4632, crd:CRES_0728, mkn:MKAN_28200, mkn:MKAN_09640, mkn:MKAN_25250